One subsystem of EMBL GEMs Gordonia polyisoprenivorans VH2, a genome-scale metabolic model of Gordonia polyisoprenivorans VH2: 4 reactions and 7 genes.
The model file names no subsystems; reactions are grouped by the subsystem or pathway that their identifiers have in BiGG, VMH, KEGG or MetaCyc, so a group may be only a fragment of its pathway.

1. Hydroxyacylglutathione hydrolase, EC 3.1.2.6
   H2O + (R)-S-Lactoylglutathione → Reduced glutathione + H+ + D-Lactate  (cytosol)
   Genes: GPOL_RS11090 [WP_014359896_1] or WP_085949117.1

2. Lacaldehyde reductase (R-propane-1,2-diol forming), EC 1.1.1.77
   H+ + D-Lactaldehyde + NADH ⇌ (R)-Propane-1,2-diol + NAD+  (cytosol)

3. Methylglyoxal synthase, EC 4.2.3.3
   Dihydroxyacetone phosphate → Methylglyoxal + Phosphate  (cytosol)
   Genes: GPOL_RS14140 [WP_014360379_1] (can also be spontaneous)

4. Aldose reductase (methylglyoxal), EC 1.1.1.-
   H+ + Methylglyoxal + NADPH → Acetol + NADP+  (cytosol)
   Genes: GPOL_RS02195 [WP_006369268_1] or GPOL_RS17160 [WP_006370704_1] or GPOL_RS00720 [WP_014358258_1] or GPOL_RS25900 [WP_014362238_1]

Genes: GPOL_RS02195, GPOL_RS17160, GPOL_RS00720, GPOL_RS25900, GPOL_RS11090, WP_085949117.1, GPOL_RS14140

Subsystem: Methylglyoxal Metabolism